Pathway: RNA polymerase - Hydrogenimonas sp. MAG
KEGG pathway hyo03020
Organism: Hydrogenimonas sp. MAG (Prokaryotes > Bacteria > Campylobacterota > Hydrogenimonas)
The steps and any description are KEGG's general ones. This genome's genes are matched to them by orthology.
Class: Genetic Information Processing > Transcription

Genes:
- NNO_1982: DNA-directed RNA polymerase beta subunit [K03043; EC 2.7.7.6]
- NNO_1981: DNA-directed RNA polymerase beta' subunit [K03046; EC 2.7.7.6]
- NNO_2015: DNA-directed RNA polymerase alpha subunit [K03040; EC 2.7.7.6]
- NNO_1367: DNA-directed RNA polymerase omega subunit [K03060; EC 2.7.7.6]
